Pathway: Lysine degradation - Limosilactobacillus vaginalis
KEGG pathway lva00310
Organism: Limosilactobacillus vaginalis (Prokaryotes > Bacteria > Bacilli > Limosilactobacillus)
Projected from a reference pathway through KEGG orthologs, so not all of it need apply to this organism.
Class: Metabolism > Amino acid metabolism

Reactions:
  (S)-3-Hydroxybutanoyl-CoA <=> Acetoacetyl-CoA. (S)-3-Hydroxybutanoyl-CoA + NAD+ <=> Acetoacetyl-CoA + NADH + H+ (R01975, EC 1.1.1.35). Catalysed by 3-hydroxyacyl-CoA dehydrogenase: LV515_07955.
  Acetoacetyl-CoA => Acetyl-CoA. 2 Acetyl-CoA <=> CoA + Acetoacetyl-CoA (R00238, EC 2.3.1.9). Catalysed by acetyl-CoA C-acetyltransferase: LV515_09105.
  Enzyme N6-(dihydrolipoyl)lysine => Enzyme N6-(lipoyl)lysine. Enzyme N6-(dihydrolipoyl)lysine + NAD+ <=> Enzyme N6-(lipoyl)lysine + NADH + H+ (R07618, EC 1.8.1.4). Catalysed by dihydrolipoyl dehydrogenase: lpdA (LV515_03170).
